Siroheme biosynthesis in Tistlia consotensis USBA 355

Class: Porphyrin-containing compound metabolism. Proteins placed by automatic annotation (unreviewed entries).

Sub-pathway: sirohydrochlorin from precorrin-2
Step 1 of 1: precorrin-2 dehydrogenase (EC 1.3.1.76). Genes: SAMN05428998_1277 (A0A1Y6CJI0)
  precorrin-2 + NAD(+) = sirohydrochlorin + NADH + 2 H(+) [RHEA:15613]

Not placed at a step:
Other members. Genes: SAMN05428998_101546 (A0A1Y6BA48)
